Regulon: F775_26732 targets
Species: Aegilops tauschii
Database: PlantRegMap
Method: promoter scan with the factor's binding motif, no further support

Genes with the motif in their promoter (849):
EPlATAG00000000038, EPlATAG00000000042, EPlATAG00000000061, EPlATAG00000000079, EPlATAG00000000142, EPlATAG00000000157, EPlATAG00000000165, EPlATAG00000000179, EPlATAG00000000220, EPlATAG00000000238, EPlATAG00000000283, EPlATAG00000000296, EPlATAG00000000348, EPlATAG00000000352, EPlATAG00000000386, EPlATAG00000000390, EPlATAG00000000397, EPlATAG00000000408, EPlATAG00000000442, EPlATAG00000000462, EPlATAG00000000467, EPlATAG00000000529, EPlATAG00000000609, EPlATAG00000000706, EPlATAG00000000736,
EPlATAG00000000762, EPlATAG00000000809, EPlATAG00000000815, EPlATAG00000000841, EPlATAG00000000848, EPlATAG00000000850, EPlATAG00000000865, EPlATAG00000000872, EPlATAG00000000881, EPlATAG00000000888, EPlATAG00000000988, EPlATAG00000001060, EPlATAG00000001063, EPlATAG00000001129, EPlATAG00000001158, EPlATAG00000001188, EPlATAG00000001214, EPlATAG00000001265, EPlATAG00000001279, EPlATAG00000001309, EPlATAG00000001462, EPlATAG00000001580, EPlATAG00000001585, EPlATAG00000001587, EPlATAG00000001630,
EPlATAG00000001736, EPlATAG00000001738, EPlATAG00000001779, EPlATAG00000001784, EPlATAG00000001800, EPlATAG00000001807, EPlATAG00000001828, EPlATAG00000001898, EPlATAG00000001930, EPlATAG00000001985, EPlATAG00000002000, EPlATAG00000002006, EPlATAG00000002053, EPlATAG00000002191, EPlATAG00000002194, EPlATAG00000002214, EPlATAG00000002218, EPlATAG00000002260, EPlATAG00000002377, EPlATAG00000002379, EPlATAG00000002388, EPlATAG00000002412, EPlATAG00000002433, EPlATAG00000002445, EPlATAG00000002490,
EPlATAG00000002523, EPlATAG00000002563, EPlATAG00000002574, EPlATAG00000002642, EPlATAG00000002710, EPlATAG00000002738, EPlATAG00000002786, EPlATAG00000002788, EPlATAG00000002816, EPlATAG00000002833, EPlATAG00000002845, EPlATAG00000002920, EPlATAG00000002943, EPlATAG00000002949, EPlATAG00000002972, EPlATAG00000002998, EPlATAG00000003044, EPlATAG00000003089, EPlATAG00000003097, EPlATAG00000003101, EPlATAG00000010055, EPlATAG00000010070, EPlATAG00000010075, F775_00014, F775_00091,
F775_00166, F775_00210, F775_00212, F775_00233, F775_00239, F775_00247, F775_00419, F775_00430, F775_00510, F775_00545, F775_00569, F775_00609, F775_00689, F775_00813, F775_00856, F775_00877, F775_01018, F775_01041, F775_01072, F775_01087, F775_01088, F775_01218, F775_01228, F775_01282, F775_01329,
F775_01377, F775_01411, F775_01420, F775_01485, F775_01502, F775_01667, F775_01822, F775_01836, F775_01851, F775_01942, F775_02008, F775_02021, F775_02052, F775_02073, F775_02097, F775_02114, F775_02126, F775_02173, F775_02200, F775_02228, F775_02244, F775_02409, F775_02435, F775_02578, F775_02628,
F775_02649, F775_02682, F775_02735, F775_02857, F775_02858, F775_02950, F775_02981, F775_03036, F775_03050, F775_03211, F775_03213, F775_03264, F775_03308, F775_03336, F775_03416, F775_03549, F775_03595, F775_03604, F775_03648, F775_03670, F775_03685, F775_03816, F775_03826, F775_03943, F775_03966,
F775_03998, F775_04018, F775_04181, F775_04196, F775_04303, F775_04421, F775_04499, F775_04536, F775_04542, F775_04594, F775_04601, F775_04607, F775_04615, F775_04663, F775_04825, F775_04844, F775_04917, F775_04976, F775_04993, F775_05052, F775_05113, F775_05123, F775_05147, F775_05152, F775_05155,
F775_05187, F775_05237, F775_05257, F775_05292, F775_05317, F775_05331, F775_05415, F775_05440, F775_05469, F775_05556, F775_05627, F775_05637, F775_05665, F775_05786, F775_06137, F775_06142, F775_06285, F775_06318, F775_06336, F775_06408, F775_06679, F775_06706, F775_06729, F775_06772, F775_06797,
F775_06811, F775_06844, F775_06888, F775_07106, F775_07126, F775_07145, F775_07243, F775_07245, F775_07247, F775_07256, F775_07257, F775_07303, F775_07324, F775_07340, F775_07421, F775_07526, F775_07544, F775_07562, F775_07595, F775_07632, F775_07637, F775_07694, F775_07701, F775_07732, F775_07921,
F775_07925, F775_07929, F775_08009, F775_08016, F775_08025, F775_08046, F775_08087, F775_08197, F775_08231, F775_08268, F775_08284, F775_08286, F775_08328, F775_08371, F775_08392, F775_08399, F775_08724, F775_08883, F775_08951, F775_08954, F775_08960, F775_08980, F775_09020, F775_09026, F775_09169,
F775_09227, F775_09235, F775_09246, F775_09337, F775_09434, F775_09471, F775_09511, F775_09547, F775_09555, F775_09582, F775_09612, F775_09673, F775_09688, F775_09715, F775_09817, F775_09863, F775_09958, F775_09986, F775_10002, F775_10085, F775_10087, F775_10200, F775_10210, F775_10214, F775_10286,
F775_10304, F775_10325, F775_10366, F775_10369, F775_10372, F775_10382, F775_10424, F775_10452, F775_10560, F775_10628, F775_10640, F775_10759, F775_10890, F775_10895, F775_10939, F775_10943, F775_10958, F775_10981, F775_11006, F775_11101, F775_11105, F775_11184, F775_11205, F775_11222, F775_11260,
F775_11394, F775_11398, F775_11449, F775_11460, F775_11506, F775_11508, F775_11671, F775_11699, F775_11712, F775_11741, F775_11742, F775_11782, F775_11805, F775_11824, F775_11860, F775_11936, F775_12011, F775_12083, F775_12086, F775_12094, F775_12157, F775_12357, F775_12358, F775_12427, F775_12445,
F775_12475, F775_12556, F775_12578, F775_12585, F775_12749, F775_12898, F775_12977, F775_13020, F775_13029, F775_13230, F775_13284, F775_13315, F775_13333, F775_13347, F775_13370, F775_13388, F775_13400, F775_13450, F775_13622, F775_13695, F775_13763, F775_13764, F775_13781, F775_13791, F775_13808,
F775_13812, F775_13852, F775_13863, F775_13879, F775_13882, F775_13909, F775_13927, F775_13936, F775_14025, F775_14101, F775_14116, F775_14119, F775_14122, F775_14265, F775_14276, F775_14286, F775_14353, F775_14356, F775_14402, F775_14411, F775_14461, F775_14467, F775_14483, F775_14494, F775_14570,
F775_14580, F775_14628, F775_14696, F775_14704, F775_14716, F775_14752, F775_14835, F775_14926, F775_15003, F775_15104, F775_15141, F775_15220, F775_15245, F775_15288, F775_15326, F775_15343, F775_15410, F775_15418, F775_15544, F775_15704, F775_15875, F775_15909, F775_16051, F775_16126, F775_16170,
F775_16177, F775_16185, F775_16252, F775_16306, F775_16341, F775_16368, F775_16378, F775_16381, F775_16413, F775_16444, F775_16457, F775_16549, F775_16573, F775_16602, F775_16652, F775_16667, F775_16697, F775_16707, F775_16714, F775_16748, F775_16749, F775_16833, F775_16834, F775_16845, F775_16910,
F775_16962, F775_17041, F775_17214, F775_17334, F775_17388, F775_17436, F775_17472, F775_17575, F775_17657, F775_17665, F775_17697, F775_17718, F775_17719, F775_17752, F775_17760, F775_17772, F775_17816, F775_17828, F775_17847, F775_17914, F775_17920, F775_18036, F775_18041, F775_18192, F775_18193,
F775_18247, F775_18266, F775_18363, F775_18389, F775_18473, F775_18481, F775_18547, F775_18607, F775_18877, F775_18946, F775_18974, F775_19038, F775_19052, F775_19155, F775_19169, F775_19221, F775_19227, F775_19262, F775_19328, F775_19356, F775_19360, F775_19379, F775_19393, F775_19532, F775_19565,
F775_19605, F775_19630, F775_19654, F775_19740, F775_19742, F775_19914, F775_19923, F775_19935, F775_19962, F775_20054, F775_20218, F775_20232, F775_20261, F775_20266, F775_20381, F775_20388, F775_20430, F775_20520, F775_20559, F775_20622, F775_20839, F775_20854, F775_20893, F775_20901, F775_20942,
F775_20969, F775_21037, F775_21038, F775_21043, F775_21056, F775_21109, F775_21167, F775_21179, F775_21180, F775_21288, F775_21296, F775_21358, F775_21495, F775_21551, F775_21604, F775_21675, F775_21693, F775_21873, F775_21982, F775_22151, F775_22156, F775_22264, F775_22265, F775_22309, F775_22327,
F775_22393, F775_22443, F775_22481, F775_22540, F775_22560, F775_22615, F775_22828, F775_22897, F775_22899, F775_22985, F775_22986, F775_23078, F775_23090, F775_23139, F775_23141, F775_23207, F775_23327, F775_23393, F775_23456, F775_23488, F775_23506, F775_23529, F775_23542, F775_23548, F775_23557,
F775_23602, F775_23824, F775_23829, F775_23987, F775_24009, F775_24091, F775_24115, F775_24183, F775_24196, F775_24353, F775_24357, F775_24367, F775_24369, F775_24387, F775_24392, F775_24471, F775_24513, F775_24728, F775_24785, F775_24798, F775_24818, F775_24904, F775_24910, F775_24962, F775_24983,
F775_25000, F775_25007, F775_25028, F775_25191, F775_25230, F775_25301, F775_25303, F775_25337, F775_25352, F775_25391, F775_25442, F775_25462, F775_25478, F775_25481, F775_25518, F775_25606, F775_25694, F775_25716, F775_25737, F775_25889, F775_25917, F775_26008, F775_26057, F775_26071, F775_26077,
F775_26111, F775_26196, F775_26248, F775_26567, F775_26569, F775_26616, F775_26674, F775_26705, F775_26780, F775_26801, F775_26809, F775_26830, F775_26850, F775_26871, F775_26943, F775_26956, F775_26957, F775_27004, F775_27008, F775_27020, F775_27066, F775_27140, F775_27217, F775_27222, F775_27234,
F775_27291, F775_27292, F775_27480, F775_27502, F775_27514, F775_27538, F775_27561, F775_27563, F775_27662, F775_27674, F775_27775, F775_27791, F775_27825, F775_27895, F775_27983, F775_28044, F775_28046, F775_28050, F775_28098, F775_28109, F775_28154, F775_28188, F775_28246, F775_28277, F775_28300,
F775_28320, F775_28416, F775_28426, F775_28471, F775_28487, F775_28587, F775_28623, F775_28630, F775_28654, F775_28709, F775_28750, F775_28789, F775_28792, F775_28848, F775_28869, F775_28870, F775_28907, F775_28973, F775_29107, F775_29112, F775_29183, F775_29226, F775_29303, F775_29307, F775_29342,
F775_29356, F775_29393, F775_29398, F775_29448, F775_29484, F775_29520, F775_29527, F775_29607, F775_29612, F775_29646, F775_29657, F775_29728, F775_29874, F775_30033, F775_30079, F775_30122, F775_30143, F775_30177, F775_30218, F775_30235, F775_30308, F775_30318, F775_30345, F775_30365, F775_30457,
F775_30462, F775_30482, F775_30490, F775_30590, F775_30618, F775_30655, F775_30745, F775_30756, F775_30801, F775_30861, F775_30901, F775_30949, F775_31032, F775_31060, F775_31112, F775_31130, F775_31156, F775_31206, F775_31277, F775_31320, F775_31413, F775_31436, F775_31542, F775_31589, F775_31688,
F775_31690, F775_31703, F775_31768, F775_31893, F775_31914, F775_31968, F775_32017, F775_32023, F775_32065, F775_32066, F775_32120, F775_32142, F775_32223, F775_32232, F775_32255, F775_32278, F775_32295, F775_32341, F775_32357, F775_32397, F775_32418, F775_32445, F775_32449, F775_32507, F775_32586,
F775_32652, F775_32665, F775_32735, F775_32744, F775_32776, F775_32792, F775_32811, F775_32858, F775_32868, F775_32890, F775_32895, F775_32907, F775_32917, F775_32937, F775_33044, F775_33048, F775_33053, F775_33102, F775_33121, F775_33220, F775_33290, F775_42386, F775_42397, F775_42427, F775_42478,
F775_42494, F775_42544, F775_42604, F775_42646, F775_42657, F775_42669, F775_42692, F775_42707, F775_42782, F775_42790, F775_42803, F775_42879, F775_42898, F775_42999, F775_43027, F775_43100, F775_43133, F775_43216, F775_43318, F775_43325, F775_43351, F775_43375, F775_43404, F775_43499, F775_43523,
F775_43556, F775_43612, F775_43617, F775_43661, F775_43825, F775_43916, F775_43940, F775_43953, F775_44011, F775_44091, F775_44101, F775_52057, F775_52061, F775_52131, F775_52141, F775_52185, F775_52207, F775_52291, F775_52294, F775_52302, F775_52425, F775_52547, F775_52582, F775_52693
